DUMP biosynthesis in Micromonospora radicis

Class: Pyrimidine metabolism. Proteins placed by automatic annotation (unreviewed entries).

Sub-pathway: dUMP from dCTP
Step 1 of 1: dCTP deaminase (dUMP-forming) (EC 3.5.4.30). Genes: dcd (D2L64_11120, A0A418MWG1)
  dCTP + 2 H2O = dUMP + NH4(+) + diphosphate [RHEA:19205]

Sub-pathway: dUMP from dCTP (dUTP route)
Step 2 of 2: dUTP diphosphatase (EC 3.6.1.23). Genes: dut (D2L64_04570, A0A418N1B5)
  dUTP + H2O = dUMP + diphosphate + H(+) [RHEA:10248]
